Organism: Oryza sativa Kitaake
Source: MapMan bin assignment (PLAZA 5.0)

Genes assigned to this bin (1):
- OsKitaake03g331100

MapMan bin: Vesicle trafficking > post-Golgi trafficking > vesicle tethering > GARP/EARP complexes > component VPS51/UNH
Identifier: 22.3.4.8.1
Parent bin: Vesicle trafficking > post-Golgi trafficking > vesicle tethering > GARP/EARP complexes
